EMBL GEMs Sphingomonas koreensis ABOJV: Alternate Carbon Metabolism
Organism: Sphingomonas koreensis ABOJV
76 reactions and 66 genes.
The model file names no subsystems; reactions are grouped by the subsystem or pathway that their identifiers have in BiGG, VMH, KEGG or MetaCyc, so a group may be only a fragment of its pathway.

1. 5-dehydro-D-gluconate reductase, EC 1.1.1.69
   5-Dehydro-D-gluconate + H+ + Nicotinamide adenine dinucleotide phosphate - reduced <=> D-Gluconate + Nicotinamide adenine dinucleotide phosphate  (cytosol)
   Genes: BRX40_RS00365 or BRX40_RS17685

2. N-acetylmuramate 6-phosphate hydrolase, EC 4.2.1.126
   N-acetylmuramate 6-phosphate + H2O => N-Acetyl-D-glucosamine 6-phosphate + D-Lactate  (cytosol)

3. N-acetylglucosamine-6-phosphate deacetylase, EC 3.5.1.25
   N-Acetyl-D-glucosamine 6-phosphate + H2O => Acetate + D-Glucosamine 6-phosphate  (cytosol)
   Genes: nagA

4. N-acetylmannosamine 6-phosphate epimerase, EC 5.1.3.9
   N-Acetyl-D-mannosamine 6-phosphate <=> N-Acetyl-D-glucosamine 6-phosphate  (cytosol)

5. N-Acetylneuraminate lyase, EC 4.1.3.3
   N-Acetylneuraminate => N-Acetyl-D-mannosamine + Pyruvate  (cytosol)

6. N-acetyl-D-mannosamine kinase, EC 2.7.1.60
   N-Acetyl-D-mannosamine + ATP => N-Acetyl-D-mannosamine 6-phosphate + ADP + H+  (cytosol)
   Genes: BRX40_RS10255

7. 2-dehydro-3-deoxy-6-phosphogalactonate aldolase, EC 4.1.2.55
   2-Dehydro-3-deoxy-D-galactonate 6-phosphate <=> Glyceraldehyde 3-phosphate + Pyruvate  (cytosol)
   Genes: BRX40_RS06995

8. Methylisocitrate lyase, EC 4.1.3.30
   Methylisocitrate <=> Pyruvate + Succinate  (cytosol)
   Genes: BRX40_RS20665

9. Alcohol dehydrogenase (glycerol), EC 1.1.1.72
   D-Glyceraldehyde + H+ + Nicotinamide adenine dinucleotide - reduced <=> Glycerol + Nicotinamide adenine dinucleotide  (cytosol)
   Genes: BRX40_RS05535

10. Glycerol dehydrogenase, EC 1.1.1.6
   Glycerol + Nicotinamide adenine dinucleotide => Dihydroxyacetone + H+ + Nicotinamide adenine dinucleotide - reduced  (cytosol)
   Genes: WP_083629153.1

11. Glycerol kinase, EC 2.7.1.30
   ATP + Glycerol => ADP + Glycerol 3-phosphate + H+  (cytosol)
   Genes: BRX40_RS01575 or BRX40_RS10660

12. Glycerol-3-phosphate dehydrogenase (NADP), EC 1.1.1.94
   Glycerol 3-phosphate + Nicotinamide adenine dinucleotide phosphate <=> Dihydroxyacetone phosphate + H+ + Nicotinamide adenine dinucleotide phosphate - reduced  (cytosol)
   Genes: BRX40_RS03850

13. Aldehyde dehydrogenase (phenylacetaldehyde, NAD), EC 1.2.1.5
   H2O + Nicotinamide adenine dinucleotide + Phenylacetaldehyde <=> 2 H+ + Nicotinamide adenine dinucleotide - reduced + Phenylacetic acid  (cytosol)
   Genes: BRX40_RS06720

14. Aldehyde dehydrogenase (acetaldehyde, NAD), EC 1.2.1.5
   Acetaldehyde + H2O + Nicotinamide adenine dinucleotide => Acetate + 2 H+ + Nicotinamide adenine dinucleotide - reduced  (cytosol)
   Genes: BRX40_RS22985 or BRX40_RS02270 or BRX40_RS06720

15. Aldehyde dehydrogenase (acetaldehyde, NADP), EC 1.2.1.5
   Acetaldehyde + H2O + Nicotinamide adenine dinucleotide phosphate => Acetate + 2 H+ + Nicotinamide adenine dinucleotide phosphate - reduced  (cytosol)
   Genes: BRX40_RS22985

16. Aldehyde dehydrogenase (propanal, NADP)
   H2O + Nicotinamide adenine dinucleotide phosphate + Propanal => 2 H+ + Nicotinamide adenine dinucleotide phosphate - reduced + Propionate (n-C3:0)  (cytosol)
   Genes: BRX40_RS22985

17. Acetate-CoA ligase (ADP-forming), EC 6.2.1.13
   ATP + Coenzyme A + Propionate (n-C3:0) => ADP + Phosphate + Propanoyl-CoA  (cytosol)
   Genes: acs

18. 2-methylcitrate synthase, EC 2.3.3.5
   H2O + Oxaloacetate + Propanoyl-CoA => 2-Methylcitrate + Coenzyme A + H+  (cytosol)

19. 2-methylcitrate dehydratase, EC 4.2.1.79
   2-Methylcitrate => Cis-2-Methylaconitate + H2O  (cytosol)

20. 2-methylisocitrate dehydratase, EC 4.2.1.99
   Cis-2-Methylaconitate + H2O <=> Methylisocitrate  (cytosol)
   Genes: acnA

21. Altronate hydrolase, EC 4.2.1.7
   D-Altronate => 2-Dehydro-3-deoxy-D-gluconate + H2O  (cytosol)
   Genes: BRX40_RS21585

22. 2-dehydro-3-deoxygluconokinase, EC 2.7.1.45
   2-Dehydro-3-deoxy-D-gluconate + ATP => 2-Dehydro-3-deoxy-D-gluconate 6-phosphate + ADP + H+  (cytosol)
   Genes: BRX40_RS21630

23. L-fucose isomerase, EC 5.3.1.3
   D Arabinose <=> D-Ribulose  (cytosol)
   Genes: mutS

24. L-arabinose isomerase, EC 5.3.1.4
   L-Arabinose <=> L-Ribulose  (cytosol)

25. L-ribulokinase (L-ribulose), EC 2.7.1.16
   ATP + L-Ribulose => ADP + H+ + L-Ribulose 5-phosphate  (cytosol)

26. L-ribulose-phosphate 4-epimerase, EC 5.1.3.4
   L-Ribulose 5-phosphate <=> D-Xylulose 5-phosphate  (cytosol)
   Genes: BRX40_RS16115

27. 3,5-cyclic-nucleotide phosphodiesterase
   H2O + Cyclic diguanosine monophosphate => H+ + 5-Phosphoguanylyl(3->5)guanosine  (cytosol)
   Genes: BRX40_RS03045 or ctrA or BRX40_RS19385 or BRX40_RS17365

28. 2,4-dihydroxyhept-2-ene-1,7-dioic acid aldolase, EC 4.1.2.52
   2,4-Dihydroxyhept-2-enedioate => Pyruvate + Succinic semialdehyde  (cytosol)

29. D(-)-tartrate dehydratase, EC 4.2.1.81
   D-tartrate => H2O + Oxaloacetate  (cytosol)
   Genes: BRX40_RS06540

30. Galactonate dehydratase, EC 4.2.1.6
   D-Galactonate => 2-Dehydro-3-deoxy-D-galactonate + H2O  (cytosol)
   Genes: manD or BRX40_RS06995

31. 2-dehydro-3-deoxygalactonokinase, EC 2.7.1.58
   2-Dehydro-3-deoxy-D-galactonate + ATP => 2-Dehydro-3-deoxy-D-galactonate 6-phosphate + ADP + H+  (cytosol)
   Genes: BRX40_RS07000

32. Aldose-1-epimerase, EC 5.1.3.3
   Beta D-Galactose => D-Galactose  (periplasm)
   Genes: WP_075151816.1

33. Glucuronate isomerase (D-glucuronate), EC 5.3.1.12
   D-Glucuronate <=> D-Fructuronate  (cytosol)
   Genes: uxaC

34. Mannonate oxidoreductase, EC 1.1.1.57
   D-Mannonate + Nicotinamide adenine dinucleotide <=> D-Fructuronate + H+ + Nicotinamide adenine dinucleotide - reduced  (cytosol)
   Genes: BRX40_RS21580

35. Glucuronate isomerase (D-galacturonate), EC 5.3.1.12
   D-Galacturonate <=> D-Tagaturonate  (cytosol)
   Genes: uxaC

36. Tagaturonate reductase, EC 1.1.1.58
   D-Altronate + Nicotinamide adenine dinucleotide <=> H+ + Nicotinamide adenine dinucleotide - reduced + D-Tagaturonate  (cytosol)

37. Hydroxypyruvate isomerase, EC 5.3.1.22
   Hydroxypyruvate <=> 2-Hydroxy-3-oxopropanoate  (cytosol)
   Genes: BRX40_RS12075

38. Tartronate semialdehyde reductase, EC 1.1.1.60
   2-Hydroxy-3-oxopropanoate + H+ + Nicotinamide adenine dinucleotide - reduced <=> (R)-Glycerate + Nicotinamide adenine dinucleotide  (cytosol)
   Genes: BRX40_RS00415

39. Hydroxypyruvate reductase (NADH), EC 1.1.1.81
   H+ + Hydroxypyruvate + Nicotinamide adenine dinucleotide - reduced => (R)-Glycerate + Nicotinamide adenine dinucleotide  (cytosol)
   Genes: serA or BRX40_RS07715 or BRX40_RS14490

40. B-galactosidase, EC 3.2.1.23
   H2O + Lactose => D-Galactose + D-Glucose  (cytosol)
   Genes: BRX40_RS01480 or BRX40_RS04225

41. Galactokinase, EC 2.7.1.6
   ATP + D-Galactose <=> ADP + Alpha-D-Galactose 1-phosphate + H+  (cytosol)

42. UDPglucose--hexose-1-phosphate uridylyltransferase, EC 2.7.7.12
   Alpha-D-Galactose 1-phosphate + UDPglucose <=> D-Glucose 1-phosphate + UDPgalactose  (cytosol)

43. Phosphoglucomutase, EC 5.4.2.5
   D-Glucose 1-phosphate <=> D-Glucose 6-phosphate  (cytosol)

44. UDPglucose 4-epimerase, EC 5.1.3.2
   UDPglucose <=> UDPgalactose  (cytosol)
   Genes: BRX40_RS15900 or BRX40_RS18970 or pseB or galE

45. B-galactosidase, EC 3.2.1.23
   H2O + Lactose => D-Galactose + D-Glucose  (periplasm)
   Genes: BRX40_RS04225 or BRX40_RS17340

46. Lactaldehyde dehydrogenase, EC 1.2.1.22
   H2O + L-Lactaldehyde + Nicotinamide adenine dinucleotide => 2 H+ + L-Lactate + Nicotinamide adenine dinucleotide - reduced  (cytosol)
   Genes: BRX40_RS22985 or BRX40_RS05535

47. Malate decarboxylating oxidoreductase (decarboxylating), EC 1.1.1.83
   D-Malate + Nicotinamide adenine dinucleotide => CO2 + Nicotinamide adenine dinucleotide - reduced + Pyruvate  (cytosol)

48. Maltodextrin glucosidase (maltoheptaose), EC 3.2.1.20
   H2O + Maltoheptaose => D-Glucose + Maltohexaose  (cytosol)
   Genes: BRX40_RS07215

49. Maltodextrin glucosidase (maltohexaose), EC 3.2.1.20
   H2O + Maltohexaose => D-Glucose + Maltopentaose  (cytosol)
   Genes: BRX40_RS07215

50. Maltodextrin glucosidase (maltopentaose), EC 3.2.1.74
   H2O + Maltopentaose => D-Glucose + Maltotetraose  (cytosol)
   Genes: BRX40_RS07215

51. Maltodextrin glucosidase (maltotetraose)
   H2O + Maltotetraose => D-Glucose + Maltotriose  (cytosol)
   Genes: BRX40_RS07215

52. Maltodextrin glucosidase (maltotriose), EC 3.2.1.20
   H2O + Maltotriose => D-Glucose + Maltose  (cytosol)
   Genes: BRX40_RS07215

53. Methylmalonyl-CoA mutase
   Succinyl-CoA => (S)-Methylmalonyl-CoA  (cytosol)
   Genes: scpA

54. Methylmalonyl-CoA decarboxylase, EC 4.1.1.9
   H+ + (S)-Methylmalonyl-CoA => CO2 + Propanoyl-CoA  (cytosol)

55. Methylmalonyl-CoA epimerase, EC 5.1.99.1
   (R)-Methylmalonyl-CoA <=> (S)-Methylmalonyl-CoA  (cytosol)
   Genes: BRX40_RS00175 or mce

56. Methylmalonyl-CoA mutase, EC 5.4.99.2
   Succinyl-CoA => (R)-Methylmalonyl-CoA  (cytosol)
   Genes: scpA

57. D-mannonate hydrolyase, EC 4.2.1.8
   D-Mannonate => 2-Dehydro-3-deoxy-D-gluconate + H2O  (cytosol)

58. Phosphoglycolate phosphatase, EC 3.1.3.18
   2-Phosphoglycolate + H2O => Glycolate + Phosphate  (cytosol)
   Genes: WP_066578372.1 or BRX40_RS09730 or BRX40_RS09635 or WP_075151047.1 or BRX40_RS18335

59. Glycolate oxidase
   Glycolate + Ubiquinone-8 => Glyoxylate + Ubiquinol-8  (cytosol)
   Genes: (glcE and BRX40_RS01535) or (glcF and glcE and BRX40_RS01535)

60. Glycolate oxidase
   Glycolate + Menaquinone 8 => Glyoxylate + Menaquinol 8  (cytosol)
   Genes: (glcE and BRX40_RS01535) or (glcF and glcE and BRX40_RS01535)

61. Glycolate oxidase
   2-Demethylmenaquinone 8 + Glycolate => 2-Demethylmenaquinol 8 + Glyoxylate  (cytosol)
   Genes: (glcE and BRX40_RS01535) or (glcF and glcE and BRX40_RS01535)

62. Phosphomannomutase, EC 5.4.2.8
   D-Mannose 1-phosphate <=> D-Mannose 6-phosphate  (cytosol)
   Genes: pgmG or BRX40_RS22305

63. Mannose-6-phosphate isomerase, EC 5.3.1.8
   D-Mannose 6-phosphate <=> D-Fructose 6-phosphate  (cytosol)
   Genes: BRX40_RS09685 or WP_082132076.1

64. Sucrose hydrolyzing enzyme, EC 3.2.1.48
   H2O + Sucrose => D-Fructose + D-Glucose  (cytosol)
   Genes: BRX40_RS02235 or BRX40_RS07215

65. Hexokinase (D-fructose:ATP), EC 2.7.1.4
   ATP + D-Fructose => ADP + D-Fructose 6-phosphate + H+  (cytosol)
   Genes: BRX40_RS09530 or WP_083629727.1

66. Taurine dioxygenase, EC 1.14.11.17
   2-Oxoglutarate + O2 + Taurine => Aminoacetaldehyde + CO2 + H+ + Sulfite + Succinate  (cytosol)
   Genes: BRX40_RS00480

67. Trehalose-6-phosphate hydrolase, EC 3.2.1.93
   H2O + Alpha,alpha'-Trehalose 6-phosphate => D-Glucose 6-phosphate + D-Glucose  (cytosol)
   Genes: BRX40_RS07215

68. Trehalose-phosphatase, EC 3.1.3.12
   H2O + Alpha,alpha'-Trehalose 6-phosphate => Phosphate + Trehalose  (cytosol)
   Genes: WP_075150499.1

69. Alpha,alpha-trehalase, EC 3.2.1.28
   H2O + Trehalose => 2 D-Glucose  (cytosol)
   Genes: treA

70. Alpha,alpha-trehalase (periplasm), EC 3.2.1.28
   H2O + Trehalose => 2 D-Glucose  (periplasm)
   Genes: treA

71. Uridine hydrolase, EC 3.2.2.3
   H2O + Uridine => D-Ribose + Uracil  (cytosol)

72. Ribokinase, EC 2.7.1.15
   ATP + D-Ribose => ADP + H+ + Alpha-D-Ribose 5-phosphate  (cytosol)
   Genes: BRX40_RS11975

73. 4-methyl-2-oxopentaoate dehydrogenase (ferredoxin)
   4-Methyl-2-oxopentanoate + Coenzyme A + Ferredoxin (oxidized form 4:2) <=> CO2 + H+ + Isovaleryl-CoA + Ferredoxin (reduced form 4:2)  (cytosol)

74. 3-methyl-2-oxopentanoate dehydrogenase (ferredoxin)
   (S)-3-Methyl-2-oxopentanoate + Coenzyme A + Ferredoxin (oxidized form 4:2) <=> CO2 + H+ + 2-Methylbutanoyl-CoA + Ferredoxin (reduced form 4:2)  (cytosol)

75. Formyl-CoA Transferase, EC 2.8.3.16
   Formyl-CoA + Oxalate <=> Formate + Oxalyl-CoA  (cytosol)
   Genes: WP_075152973.1

76. Oxalyl-CoA decarboxylase, EC 4.1.1.8
   H+ + Oxalyl-CoA => CO2 + Formyl-CoA  (cytosol)